Pathway: Lipoic acid metabolism - Rapeseed phyllody phytoplasma
KEGG pathway rphy00785
Organism: Rapeseed phyllody phytoplasma (Prokaryotes > Bacteria > Mycoplasmatota > Phytoplasma)
Projected from a reference pathway through KEGG orthologs, so not all of it need apply to this organism.
Only part of this genome's gene assignments is listed here.
Class: Metabolism > Metabolism of cofactors and vitamins

## Pyruvate oxidation, pyruvate => acetyl-CoA (module M00307, complete in this genome)
Step 1: Pyruvate + Thiamin diphosphate => 2-(alpha-Hydroxyethyl)thiamine diphosphate. Pyruvate + Thiamin diphosphate <=> 2-(alpha-Hydroxyethyl)thiamine diphosphate + CO2 (R00014, EC 1.2.4.1). Catalysed by pyruvate dehydrogenase E1 component subunit alpha: pdhA (RP166_6760); pyruvate dehydrogenase E1 component subunit beta: pdhB (RP166_6770).
Step 2: 2-(alpha-Hydroxyethyl)thiamine diphosphate + Enzyme N6-(lipoyl)lysine <=> [Dihydrolipoyllysine-residue acetyltransferase] S-acetyldihydrolipoyllysine + Thiamin diphosphate (R03270, EC 1.2.4.1). Catalysed by pyruvate dehydrogenase E1 component subunit alpha: pdhA; pyruvate dehydrogenase E1 component subunit beta: pdhB.
Step 3: [Dihydrolipoyllysine-residue acetyltransferase] S-acetyldihydrolipoyllysine => Acetyl-CoA + Enzyme N6-(dihydrolipoyl)lysine. Acetyl-CoA + Enzyme N6-(dihydrolipoyl)lysine <=> CoA + [Dihydrolipoyllysine-residue acetyltransferase] S-acetyldihydrolipoyllysine (R02569, EC 2.3.1.12). Catalysed by pyruvate dehydrogenase E2 component (dihydrolipoyllysine-residue acetyltransferase): pdhC (RP166_6780).
* Alternative to steps 1-3: Pyruvate => Acetyl-CoA. Pyruvate + CoA + NAD+ <=> Acetyl-CoA + CO2 + NADH + H+ (R00209, EC 1.2.1.104). Catalysed by pyruvate dehydrogenase E1 component subunit alpha: pdhA; pyruvate dehydrogenase E1 component subunit beta: pdhB; dihydrolipoyl dehydrogenase: pdhD (RP166_6790); pyruvate dehydrogenase E2 component (dihydrolipoyllysine-residue acetyltransferase): pdhC.
Step 4: Enzyme N6-(dihydrolipoyl)lysine <=> Enzyme N6-(lipoyl)lysine. Enzyme N6-(dihydrolipoyl)lysine + NAD+ <=> Enzyme N6-(lipoyl)lysine + NADH + H+ (R07618, EC 1.8.1.4). Catalysed by dihydrolipoyl dehydrogenase: pdhD.

## Further reactions
* Dihydrolipoylprotein <=> Lipoylprotein. Dihydrolipoylprotein + NAD+ <=> Lipoylprotein + NADH + H+ (R03815, EC 1.8.1.4). Catalysed by dihydrolipoyl dehydrogenase: pdhD.
* (R)-Lipoate => Lipoyl-AMP. ATP + (R)-Lipoate <=> Diphosphate + Lipoyl-AMP (R07770, EC 6.3.1.20). Catalysed by lipoate---protein ligase: lplA (RP166_4980).
* Octanoic acid => [Lipoyl-carrier protein E2]-N6-octanoyl-L-lysine. ATP + Octanoic acid + Lipoyl-carrier protein E2 <=> [Lipoyl-carrier protein E2]-N6-octanoyl-L-lysine + AMP + Diphosphate (R12429, EC 6.3.1.20). Catalysed by lipoate---protein ligase: lplA.
* (R)-Lipoate => Lipoylprotein. ATP + (R)-Lipoate + Glycine cleavage system H <=> Lipoylprotein + AMP + Diphosphate (R12433, EC 6.3.1.20). Catalysed by lipoate---protein ligase: lplA.
* Dihydrolipoate => Dihydrolipoyl-AMP. ATP + Dihydrolipoate <=> Dihydrolipoyl-AMP + Diphosphate (R12434). Catalysed by lipoate---protein ligase: lplA.
* (R)-Lipoate => Enzyme N6-(lipoyl)lysine. ATP + (R)-Lipoate + Lipoyl-carrier protein E2 <=> Enzyme N6-(lipoyl)lysine + AMP + Diphosphate (R12449, EC 6.3.1.20). Catalysed by lipoate---protein ligase: lplA.

## Modules complete in this genome
* Pyruvate oxidation, pyruvate => acetyl-CoA (M00307)
